Thiamine metabolism in Gardnerella kenyensis
Subsystem of 2026100.4 (emmamglass/Gardnerella_Pangenome), a genome-scale metabolic model of Gardnerella kenyensis. It holds 8 reactions and 6 genes.
The model file names no subsystems; reactions are grouped by the subsystem or pathway that their identifiers have in BiGG, VMH, KEGG or MetaCyc, so a group may be only a fragment of its pathway.
Gene identifiers with a prefix, such as gva:HMPREF0424_1286, appear to be sequence matches in KEGG and can belong to other species.

- Glycine → Iminoglycine + 2 H+ in the cytosol. glycine oxidase (EC 1.4.3.19), encoded by gva:HMPREF0424_1286.
- 4-Methyl-5--2-hydroxyethyl-thiazole + ATP ⇌ 4-Methyl-5--2-phosphoethyl-thiazole + ADP + H+ in the cytosol. Hydroxyethylthiazole Kinase (EC 2.7.1.50), encoded by gva:HMPREF0424_1158.
- Toxopyrimidine + ATP ⇌ ADP + H+ + 4-Amino-5-phosphomethyl-2-methylpyrimidine in the cytosol. Hydroxymethylpyrimidine Kinase (Phosphorylating) (EC 2.7.1.49), encoded by gva:HMPREF0424_1159.
- 4-Amino-5-phosphomethyl-2-methylpyrimidine + ATP ⇌ 4-Amino-2-methyl-5-diphosphomethylpyrimidine + ADP in the cytosol. Hydroxymethylpyrimidine Phosphokinase (EC 2.7.4.7), encoded by gva:HMPREF0424_1159.
- Toxopyrimidine → AIR in the cytosol. rxn02485, encoded by gva:HMPREF0424_0892.
- Thiamine phosphate + H2O → Thiamin + Phosphate + H+ in the cytosol. Rxnqt-4191.D (EC 3.1.3.-, 3.1.3.100, 3.1.3.2), encoded by psuu:Psuf_007680.
- ATP + Thiamin ⇌ AMP + TPP + H+ in the cytosol. Thiamine Pyrophosphokinase (EC 2.7.6.2), encoded by gva:HMPREF0424_0473.
- TPP + H2O ⇌ Phosphate + H+ + Thiamine phosphate in the cytosol. Thiamin Diphosphate Phosphohydrolase (EC 3.6.1.15), encoded by psuu:Psuf_007680.

Genes: gva:HMPREF0424_1286, psuu:Psuf_007680, gva:HMPREF0424_1158, gva:HMPREF0424_0473, gva:HMPREF0424_1159, gva:HMPREF0424_0892